Organism: Chinchilla lanigera
Source: Rat Genome Database Pathway Ontology annotations
Evidence codes: ISO sequence orthology

Genes annotated directly (3):
- Kdr (kinase insert domain receptor): ISO PMID:18221855
- Vegfa (vascular endothelial growth factor A): ISO PMID:18221855
- Flt4 (fms related receptor tyrosine kinase 4): ISO PMID:15563310

Pathway: altered vascular endothelial growth factor signaling pathway involving the main players
An altered VEGF signaling pathway due to mutation(s) in the main players. They include the various VEGF molecules and VEGF receptors.
Identifier: PW:0000351
Parent terms: is a altered vascular endothelial growth factor signaling pathway
